One subsystem of EMBL GEMs Porphyromonas circumdentaria ATCC 51356, a genome-scale metabolic model of Porphyromonas circumdentaria ATCC 51356: 4 reactions and 1 gene.
The model file names no subsystems; reactions are grouped by the subsystem or pathway that their identifiers have in BiGG, VMH, KEGG or MetaCyc, so a group may be only a fragment of its pathway.

1. Fatty acid  CoA ligase  hexadecanoate, EC 6.2.1.3
   ATP + CoA + Hexadecanoate (n-C16:0) -> AMP + Palmitoyl-CoA (n-C16:0CoA) + Diphosphate  (cytosol)
   Genes: WP_078736408.1

2. Fatty acid  CoA ligase  hexadecenoate
   ATP + CoA + Hexadecenoate (n-C16:1) -> AMP + Hexadecenoyl-CoA (n-C16:1CoA) + Diphosphate  (cytosol)
   Genes: WP_078736408.1

3. Fatty acid  CoA ligase  octadecanoate, EC 6.2.1.3
   ATP + CoA + Octadecanoate (n-C18:0) -> AMP + Diphosphate + Stearoyl-CoA (n-C18:0CoA)  (cytosol)
   Genes: WP_078736408.1

4. Fatty acid  CoA ligase  octadecenoate
   ATP + CoA + Octadecenoate (n-C18:1) -> AMP + Octadecenoyl-CoA (n-C18:1CoA) + Diphosphate  (cytosol)
   Genes: WP_078736408.1

Subsystem: Fatty acid activation